AGORA2 Bacteroides acidifaciens ERR2221207: Glutamate metabolism
Organism: Bacteroides acidifaciens ERR2221207
6 reactions and 9 genes.

1. glutamate racemase (GLUR), EC 5.1.1.3
   D-Glutamate <=> L-glutamate  (cytosol)
   Genes: ERR2221207.contigs.RAST.CDS.3893

2. Glutamine Synthetase (GLNS), EC 6.3.1.2
   ATP + L-glutamate + Ammonium => ADP + L-glutamine + H+ + phosphate  (cytosol)
   Genes: ERR2221207.contigs.RAST.CDS.2435 or ERR2221207.contigs.RAST.CDS.2787

3. glutaminase (GLUN), EC 1.4.1.13, 1.4.7.1, 3.5.1.2, 3.5.1.38, 4.3.3.6, 6.3.4.2, 6.3.5.2, 6.3.5.4, 6.3.5.5
   L-glutamine + H2O => L-glutamate + Ammonium  (cytosol)
   Genes: ERR2221207.contigs.RAST.CDS.4054 or ERR2221207.contigs.RAST.CDS.3109

4. glutamate dehydrogenase (NAD) (GLUDxi), EC 1.4.1.4
   L-glutamate + H2O + NAD+ => 2-Oxoglutarate + H+ + NADH + Ammonium  (cytosol)
   Genes: ERR2221207.contigs.RAST.CDS.3835 or ERR2221207.contigs.RAST.CDS.2470

5. glutamate dehydrogenase (NADP) (GLUDy), EC 1.4.1.4
   L-glutamate + H2O + NADP+ <=> 2-Oxoglutarate + H+ + NADPH + Ammonium  (cytosol)
   Genes: ERR2221207.contigs.RAST.CDS.2470

6. L-Glutamate:NADP+ oxidoreductase (transaminating) (GLUOX), EC 1.4.1.13
   2 L-glutamate + NADP+ <=> 2-Oxoglutarate + L-glutamine + H+ + NADPH  (cytosol)
   Genes: ERR2221207.contigs.RAST.CDS.3403 and ERR2221207.contigs.RAST.CDS.3404